Secondary metabolism > terpenoids > carotenoid biosynthesis > apocarotenoids > zaxinone synthase (ZAS)
Brachypodium distachyon, MapMan bin assignment (PLAZA 5.0)

Identifier: 9.1.6.3.3
Parent bin: Secondary metabolism > terpenoids > carotenoid biosynthesis > apocarotenoids

Genes assigned to this bin (2):
- LOC100832561 (carotenoid 9,10(9',10')-cleavage dioxygenase 1)
- LOC100833612 (carotenoid 9,10(9',10')-cleavage dioxygenase)
